Biosynthesis of various plant secondary metabolites - Paraglaciecola mesophila
KEGG pathway pmes00999
Organism: Paraglaciecola mesophila (Prokaryotes > Bacteria > other Gammaproteobacteria > Paraglaciecola)
Derived from the reference map by orthology, which does not show that the pathway is active here.
Class: Metabolism > Biosynthesis of other secondary metabolites

Reactions
L-Methionine => S-Adenosyl-L-methionine. Orthophosphate + Diphosphate + S-Adenosyl-L-methionine <=> ATP + L-Methionine + H2O (R00177, EC 2.5.1.6). Catalysed by S-adenosylmethionine synthetase: FX988_03599.
cis-beta-D-Glucosyl-2-hydroxycinnamate => cis-2-Hydroxycinnamate. cis-beta-D-Glucosyl-2-hydroxycinnamate + H2O <=> cis-2-Hydroxycinnamate + D-Glucose (R04998, EC 3.2.1.21). Catalysed by beta-glucosidase: FX988_03184, FX988_03341.
3-Dehydroshikimate => 3,5-Dehydroshikimate. 3-Dehydroshikimate + NADP+ <=> 3,5-Dehydroshikimate + NADPH + H+ (R12885, EC 1.1.1.25). Catalysed by shikimate dehydrogenase: FX988_02592.
